Quinolate metabolism in Emberiza fucata

Class: Secondary metabolite metabolism. Proteins placed by automatic annotation (unreviewed entries).

Member: aminocarboxymuconate-semialdehyde decarboxylase (EC 4.1.1.45). Genes: Acmsd (EMBFUC_R02116, A0A7K4V4S6)
  (2Z,4Z)-2-amino-3-carboxymuconate 6-semialdehyde + H(+) = 2-aminomuconate 6-semialdehyde + CO2 [RHEA:16557]
